# Phosphatidylinositol signaling system - Drosophila willistoni
KEGG pathway dwi04070
Organism: Drosophila willistoni (Eukaryotes > Animals > Insects > Diptera)
Projected from a reference pathway through KEGG orthologs, so not all of it need apply to this organism.
Class: Environmental Information Processing > Signal transduction

Reactions
- 1D-myo-Inositol 3-phosphate => myo-Inositol. 1D-myo-Inositol 3-phosphate + H2O <=> myo-Inositol + Orthophosphate (R01187, EC 3.1.3.25). Catalysed by myo-inositol-1(or 4)-monophosphatase: 6639368, 6645774, 6646497, 6646498, 6646499.
- myo-Inositol + CDP-diacylglycerol => 1-Phosphatidyl-D-myo-inositol. CDP-diacylglycerol + myo-Inositol <=> CMP + 1-Phosphatidyl-D-myo-inositol (R01802, EC 2.7.8.11). Catalysed by CDP-diacylglycerol--inositol 3-phosphatidyltransferase: Pis (6652969).
- 1-Phosphatidyl-D-myo-inositol => 1,2-Diacyl-sn-glycerol + Inositol 1-phosphate. 1-Phosphatidyl-D-myo-inositol + H2O <=> Inositol 1-phosphate + 1,2-Diacyl-sn-glycerol (R03332, EC 3.1.4.11). Catalysed by phosphatidylinositol phospholipase C, gamma-1: sl (6648777); phosphatidylinositol phospholipase C, beta: Plc21C (6641658), norpA (6653150).
- Inositol 1-phosphate => myo-Inositol. Inositol 1-phosphate + H2O <=> myo-Inositol + Orthophosphate (R01185, EC 3.1.3.25). Catalysed by myo-inositol-1(or 4)-monophosphatase: 6639368, 6645774, 6646497, 6646498, 6646499.
- 1,2-Diacyl-sn-glycerol => Phosphatidate. ATP + 1,2-Diacyl-sn-glycerol <=> ADP + Phosphatidate (R02240, EC 2.7.1.107). Catalysed by diacylglycerol kinase (ATP): Dgk (6640433), Dgkepsilon (6646165), 6647640, 6648030, 6653033.
- Phosphatidate => CDP-diacylglycerol. CTP + Phosphatidate <=> Diphosphate + CDP-diacylglycerol (R01799, EC 2.7.7.41). Catalysed by phosphatidate cytidylyltransferase: Cds (6643076).
- 1-Phosphatidyl-D-myo-inositol => 1-Phosphatidyl-1D-myo-inositol 4-phosphate. ATP + 1-Phosphatidyl-D-myo-inositol <=> ADP + 1-Phosphatidyl-1D-myo-inositol 4-phosphate (R03361, EC 2.7.1.67). Catalysed by phosphatidylinositol 4-kinase A: Pi4KIIIalpha (6648993); phosphatidylinositol 4-kinase type 2: Pi4KIIalpha (6650764); phosphatidylinositol 4-kinase B: fwd (6638676).
- 1-Phosphatidyl-1D-myo-inositol 4-phosphate => 1-Phosphatidyl-D-myo-inositol 4,5-bisphosphate. ATP + 1-Phosphatidyl-1D-myo-inositol 4-phosphate <=> ADP + 1-Phosphatidyl-D-myo-inositol 4,5-bisphosphate (R03469, EC 2.7.1.68). Catalysed by 1-phosphatidylinositol-4-phosphate 5-kinase: PIP5K59B (6638185), sktl (6652267).
- 1-Phosphatidyl-D-myo-inositol 4,5-bisphosphate => D-myo-Inositol 1,4,5-trisphosphate + 1,2-Diacyl-sn-glycerol. 1-Phosphatidyl-D-myo-inositol 4,5-bisphosphate + H2O <=> D-myo-Inositol 1,4,5-trisphosphate + 1,2-Diacyl-sn-glycerol (R03435, EC 3.1.4.11). Catalysed by phosphatidylinositol phospholipase C, gamma-1: sl; phosphatidylinositol phospholipase C, beta: Plc21C, norpA.
- D-myo-Inositol 1,4,5-trisphosphate => 1D-myo-Inositol 1,4-bisphosphate. D-myo-Inositol 1,4,5-trisphosphate + H2O <=> 1D-myo-Inositol 1,4-bisphosphate + Orthophosphate (R03394, EC 3.1.3.56). Catalysed by inositol polyphosphate 5-phosphatase INPP5A: 5PtaseI (26529127).
- 1D-myo-Inositol 1,4-bisphosphate => myo-Inositol 4-phosphate. 1D-myo-Inositol 1,3,4-trisphosphate + H2O <=> D-myo-Inositol 3,4-bisphosphate + Orthophosphate (R03427, EC 3.1.3.57). Catalysed by inositol polyphosphate 1-phosphatase: Ipp (6649474).
- myo-Inositol 4-phosphate => myo-Inositol. myo-Inositol 4-phosphate + H2O <=> myo-Inositol + Orthophosphate (R01186, EC 3.1.3.25). Catalysed by myo-inositol-1(or 4)-monophosphatase: 6639368, 6645774, 6646497, 6646498, 6646499.
- D-myo-Inositol 1,4,5-trisphosphate => 1D-myo-Inositol 1,3,4,5-tetrakisphosphate. ATP + D-myo-Inositol 1,4,5-trisphosphate <=> ADP + 1D-myo-Inositol 1,3,4,5-tetrakisphosphate (R03433, EC 2.7.1.127). Catalysed by 1D-myo-inositol-triphosphate 3-kinase: IP3K2 (6641318), IP3K1 (6644178).
- 1D-myo-Inositol 1,3,4,5-tetrakisphosphate => 1D-myo-Inositol 1,3,4-trisphosphate. 1D-myo-Inositol 1,3,4,5-tetrakisphosphate + H2O <=> 1D-myo-Inositol 1,3,4-trisphosphate + Orthophosphate (R03430, EC 3.1.3.56). Catalysed by inositol polyphosphate 5-phosphatase INPP5A: 5PtaseI.
- 1D-myo-Inositol 1,3,4-trisphosphate => D-myo-Inositol 3,4-bisphosphate. 1D-myo-Inositol 1,4-bisphosphate + H2O <=> myo-Inositol 4-phosphate + Orthophosphate (R03393, EC 3.1.3.57). Catalysed by inositol polyphosphate 1-phosphatase: Ipp.
- 1D-myo-Inositol 1,3,4,6-tetrakisphosphate => 1D-myo-Inositol 1,3,4,5,6-pentakisphosphate. ATP + 1D-myo-Inositol 1,3,4,6-tetrakisphosphate <=> ADP + 1D-myo-Inositol 1,3,4,5,6-pentakisphosphate (R03478, EC 2.7.1.140). Catalysed by inositol-polyphosphate multikinase: Ipk2 (6644172).
- 1D-myo-Inositol 1,3,4,5,6-pentakisphosphate => Phytic acid. Phytic acid + ADP <=> 1D-myo-Inositol 1,3,4,5,6-pentakisphosphate + ATP (R05202, EC 2.7.1.158). Catalysed by inositol-pentakisphosphate 2-kinase: Ipk1 (6652272).
- Phytic acid => 1-Diphosinositol pentakisphosphate. ATP + Phytic acid <=> ADP + 1-Diphosinositol pentakisphosphate (R05799, EC 2.7.4.24). Catalysed by inositol-hexakisphosphate/diphosphoinositol-pentakisphosphate 1-kinase: l(1)G0196 (6649044).
- 1-Diphosinositol pentakisphosphate => 1D-myo-Inositol 1,5-bis(diphosphate) 2,3,4,6-tetrakisphosphate. ATP + 1-Diphosinositol pentakisphosphate <=> ADP + 1D-myo-Inositol 1,5-bis(diphosphate) 2,3,4,6-tetrakisphosphate (R10548, EC 2.7.4.21). Catalysed by inositol-hexakisphosphate 5-kinase: Ip6k (6639632).
- Phytic acid => 5-PP-InsP5. ATP + Phytic acid <=> ADP + 5-PP-InsP5 (R09087, EC 2.7.4.21). Catalysed by inositol-hexakisphosphate 5-kinase: Ip6k.
- 5-PP-InsP5 => 1D-myo-Inositol 1,5-bis(diphosphate) 2,3,4,6-tetrakisphosphate. ATP + 5-PP-InsP5 <=> ADP + 1D-myo-Inositol 1,5-bis(diphosphate) 2,3,4,6-tetrakisphosphate (R08964, EC 2.7.4.24). Catalysed by inositol-hexakisphosphate/diphosphoinositol-pentakisphosphate 1-kinase: l(1)G0196.
- 1D-myo-Inositol 1,3,4-trisphosphate => D-myo-Inositol 1,3-bisphosphate. 1D-myo-Inositol 1,3,4-trisphosphate + H2O <=> D-myo-Inositol 1,3-bisphosphate + Orthophosphate (R10950, EC 3.1.3.66). Catalysed by inositol polyphosphate-4-phosphatase: 6649348.
- 1D-myo-Inositol 1,3,4,5-tetrakisphosphate => 1D-myo-Inositol 1,3,4,5,6-pentakisphosphate. ATP + 1D-myo-Inositol 1,3,4,5-tetrakisphosphate <=> ADP + 1D-myo-Inositol 1,3,4,5,6-pentakisphosphate (R10953, EC 2.7.1.151). Catalysed by inositol-polyphosphate multikinase: Ipk2.
- D-myo-Inositol 1,4,5-trisphosphate => 1D-myo-Inositol 1,4,5,6-tetrakisphosphate. ATP + D-myo-Inositol 1,4,5-trisphosphate <=> ADP + 1D-myo-Inositol 1,4,5,6-tetrakisphosphate (R05800, EC 2.7.1.151). Catalysed by inositol-polyphosphate multikinase: Ipk2.
- 1D-myo-Inositol 1,4,5,6-tetrakisphosphate => 1D-myo-Inositol 1,3,4,5,6-pentakisphosphate. ATP + 1D-myo-Inositol 1,4,5,6-tetrakisphosphate <=> ADP + 1D-myo-Inositol 1,3,4,5,6-pentakisphosphate (R05801, EC 2.7.1.151). Catalysed by inositol-polyphosphate multikinase: Ipk2.
- 1-Phosphatidyl-D-myo-inositol 4,5-bisphosphate => 1-Phosphatidyl-1D-myo-inositol 4-phosphate. 1-Phosphatidyl-D-myo-inositol 4,5-bisphosphate + H2O <=> 1-Phosphatidyl-1D-myo-inositol 4-phosphate + Orthophosphate (R04404, EC 3.1.3.36). Catalysed by inositol polyphosphate 5-phosphatase INPP5B/F: Ocrl (26530142); inositol polyphosphate 5-phosphatase INPP5E: INPP5E (26529588); synaptojanin: Synj (26530265).
- 1-Phosphatidyl-1D-myo-inositol 4-phosphate => 1-Phosphatidyl-1D-myo-inositol 3,4-bisphosphate. ATP + 1-Phosphatidyl-1D-myo-inositol 4-phosphate <=> ADP + 1-Phosphatidyl-1D-myo-inositol 3,4-bisphosphate (R05795, EC 2.7.1.154). Catalysed by phosphoinositide-3-kinase regulatory subunit alpha/beta/delta: Pi3K21B (6651829).
- 1-Phosphatidyl-1D-myo-inositol 3,4-bisphosphate => 1-Phosphatidyl-1D-myo-inositol 3-phosphate. D-myo-Inositol 3,4-bisphosphate + H2O <=> 1D-myo-Inositol 3-phosphate + Orthophosphate (R04372, EC 3.1.3.66). Catalysed by inositol polyphosphate-4-phosphatase: 6649348.
- 1-Phosphatidyl-1D-myo-inositol 3-phosphate => 1-Phosphatidyl-D-myo-inositol. 1-Phosphatidyl-1D-myo-inositol 3-phosphate + H2O <=> 1-Phosphatidyl-D-myo-inositol + Orthophosphate (R03363, EC 3.1.3.67). Catalysed by phosphatidylinositol-3,4,5-trisphosphate 3-phosphatase and dual-specificity protein phosphatase PTEN: Pten (6642648).
- 1-Phosphatidyl-D-myo-inositol => 1-Phosphatidyl-1D-myo-inositol 3-phosphate. ATP + 1-Phosphatidyl-D-myo-inositol <=> ADP + 1-Phosphatidyl-1D-myo-inositol 3-phosphate (R03362, EC 2.7.1.137). Catalysed by phosphatidylinositol 3-kinase: Pi3K59F (6652137); phosphoinositide-3-kinase regulatory subunit alpha/beta/delta: Pi3K21B.
- 1-Phosphatidyl-1D-myo-inositol 3-phosphate => 1-Phosphatidyl-1D-myo-inositol 3,5-bisphosphate. ATP + 1-Phosphatidyl-1D-myo-inositol 3-phosphate <=> ADP + 1-Phosphatidyl-1D-myo-inositol 3,5-bisphosphate (R05802, EC 2.7.1.150). Catalysed by 1-phosphatidylinositol-3-phosphate 5-kinase: fab1 (6652322).
- 1-Phosphatidyl-1D-myo-inositol 3,5-bisphosphate => 1-Phosphatidyl-1D-myo-inositol 5-phosphate. 1-Phosphatidyl-1D-myo-inositol 3,5-bisphosphate + H2O <=> 1-Phosphatidyl-1D-myo-inositol 5-phosphate + Orthophosphate (R10928, EC 3.1.3.95). Catalysed by myotubularin-related protein 1/2: mtm (6642317); myotubularin-related protein 3/4: 6648998; myotubularin-related protein 6/7/8: Mtmr6 (6652372); myotubularin-related protein 14: EDTP (6652318).
- 1-Phosphatidyl-1D-myo-inositol 5-phosphate => 1-Phosphatidyl-D-myo-inositol 4,5-bisphosphate. ATP + 1-Phosphatidyl-1D-myo-inositol 5-phosphate <=> ADP + 1-Phosphatidyl-D-myo-inositol 4,5-bisphosphate (R05803, EC 2.7.1.149). Catalysed by 1-phosphatidylinositol-5-phosphate 4-kinase: PIP4K (6651599).
- 1-Phosphatidyl-D-myo-inositol 4,5-bisphosphate => Phosphatidylinositol-3,4,5-trisphosphate. ATP + 1-Phosphatidyl-D-myo-inositol 4,5-bisphosphate <=> ADP + Phosphatidylinositol-3,4,5-trisphosphate (R04545, EC 2.7.1.153). Catalysed by phosphatidylinositol-4,5-bisphosphate 3-kinase catalytic subunit alpha/beta/delta: Pi3K92E (6649394); phosphoinositide-3-kinase regulatory subunit alpha/beta/delta: Pi3K21B.
- Phosphatidylinositol-3,4,5-trisphosphate => 1-Phosphatidyl-D-myo-inositol 4,5-bisphosphate. Phosphatidylinositol-3,4,5-trisphosphate + H2O <=> 1-Phosphatidyl-D-myo-inositol 4,5-bisphosphate + Orthophosphate (R04513, EC 3.1.3.67). Catalysed by phosphatidylinositol-3,4,5-trisphosphate 3-phosphatase and dual-specificity protein phosphatase PTEN: Pten.
- 1-Phosphatidyl-D-myo-inositol 4,5-bisphosphate => 1-Phosphatidyl-1D-myo-inositol 5-phosphate. 1-Phosphatidyl-D-myo-inositol 4,5-bisphosphate + H2O <=> 1-Phosphatidyl-1D-myo-inositol 5-phosphate + Orthophosphate (R08981, EC 3.1.3.78). Catalysed by phosphatidylinositol-4,5-bisphosphate 4-phosphatase: 6638715.
- Phosphatidylinositol-3,4,5-trisphosphate => 1-Phosphatidyl-1D-myo-inositol 3,4-bisphosphate. Phosphatidylinositol-3,4,5-trisphosphate + H2O <=> 1-Phosphatidyl-1D-myo-inositol 3,4-bisphosphate + Orthophosphate (R09827, EC 3.1.3.36). Catalysed by inositol polyphosphate 5-phosphatase INPP5B/F: Ocrl; inositol polyphosphate 5-phosphatase INPP5E: INPP5E; synaptojanin: Synj.
- 1-Phosphatidyl-1D-myo-inositol 4-phosphate => 1,2-Diacyl-sn-glycerol + 1D-myo-Inositol 1,4-bisphosphate. 1-Phosphatidyl-1D-myo-inositol 4-phosphate + H2O <=> 1D-myo-Inositol 1,4-bisphosphate + 1,2-Diacyl-sn-glycerol (R10952, EC 3.1.4.11). Catalysed by phosphatidylinositol phospholipase C, gamma-1: sl; phosphatidylinositol phospholipase C, beta: Plc21C, norpA.
- 1-Phosphatidyl-1D-myo-inositol 4-phosphate => 1-Phosphatidyl-D-myo-inositol. 1-Phosphatidyl-1D-myo-inositol 4-phosphate + H2O <=> 1-Phosphatidyl-D-myo-inositol + Orthophosphate (R11680, EC 3.1.3.-). Catalysed by phosphatidylinositol 4-phosphatase: Sac1 (6643190); phosphatidylinositol 4-phosphatase: sp3 (6649656).
- 1-Phosphatidyl-D-myo-inositol => 1-Phosphatidyl-1D-myo-inositol 5-phosphate. ATP + 1-Phosphatidyl-D-myo-inositol <=> ADP + 1-Phosphatidyl-1D-myo-inositol 5-phosphate (R10951, EC 2.7.1.150). Catalysed by 1-phosphatidylinositol-3-phosphate 5-kinase: fab1.

Other genes on the map
- 111519287: putative inositol monophosphatase 3 [K15759; EC 3.1.3.7]
- Itpr (6642428): inositol 1,4,5-trisphosphate receptor isoform X1 [K04958]
- Pkc53E (6640138): protein kinase C, brain isozyme isoform X1 [K02677; EC 2.7.11.13]
- inaC (6640135): protein kinase C, eye isozyme [K19662; EC 2.7.11.13]
- 111519841: neo-calmodulin [K02183]
- Eip63F-1 (6638548): calcium-binding protein E63-1 isoform X6 [K02183]
- 6640243: calmodulin-A [K02183]
- 6640567: calmodulin-beta [K02183]
- 6643442: calmodulin isoform X1 [K02183]
- TpnC25D (6646564): troponin C [K02183]
- 6648700: calmodulin-3 [K02183]
- 6649588: calmodulin-like protein 4 [K02183]
- 6650213: calmodulin [K02183]
- 6650214: calmodulin-related protein 97A [K02183]
- TpnC73F (6653104): troponin C [K02183]
